# beta-Lactam resistance - Paraburkholderia sabiae
KEGG pathway psaa01501
Organism: Paraburkholderia sabiae (Prokaryotes > Bacteria > Betaproteobacteria > Paraburkholderia)
Derived from the reference map by orthology, which does not show that the pathway is active here.
Class: Human Diseases > Drug resistance: antimicrobial

The beta-lactam antibiotics are the most widely used group of antibiotics, which exert their effect by interfering with the structural crosslinking of peptidoglycans in bacterial cell walls. Over the past decades, a rapid increase in the number of beta-lactam-resistant clinical isolates is observed. Bacterial resistance to beta-lactam antibiotics can be achieved by any of the following strategies: producing inactivating enzymes called beta-lactamases, altering the beta-lactam targets of penicillin-binding proteins (PBPs), reducing transport of beta-lactams into the periplasmic space via changes in porins, and using the mechanisms for exclusion of beta-lactams by way of efflux pumps. Resistance may result from intrinsic properties of organisms, through gene mutations, and through plasmid- and transposon-specified genes.

Interactions and regulation (reference wiring, genes placed by orthology)
- UDPMurNAc(oyl-L-Ala-D-gamma-Glu-L-Lys-D-Ala-D-Ala) inhibits QEN71_21555 [ampR].
- QEN71_08385 [ompU]/QEN71_35340 [ompU] activates beta-Lactam antibiotics.
- beta-Lactam antibiotics inhibits QEN71_07180 [mrcA]/QEN71_14875 [mrcA]/QEN71_28060 [mrcA], mrdA, QEN71_14465 [ftsI]/QEN71_27420 [ftsI] and the complex of QEN71_00420 [acrB] group (QEN71_00420 [acrB], QEN71_02525 [acrB], QEN71_03455 [acrB], QEN71_09205 [acrB], QEN71_26020 [acrB], QEN71_29860 [acrB], QEN71_30060 [acrB], QEN71_32620 [acrB], QEN71_35015 [acrB], QEN71_42065 [acrB]) + QEN71_00415 [acrA] group (QEN71_00415 [acrA], QEN71_02520 [acrA], QEN71_03450 [acrA], QEN71_09210 [acrA], QEN71_26015 [acrA], QEN71_29865 [acrA], QEN71_30065 [acrA], QEN71_32625 [acrA], QEN71_35010 [acrA], QEN71_42070 [acrA]) + QEN71_00410 [oprM] group (QEN71_00410 [oprM], QEN71_02530 [oprM], QEN71_03460 [oprM], QEN71_05150 [oprM], QEN71_09200 [oprM], QEN71_14540 [oprM], QEN71_15685 [oprM], QEN71_23070 [oprM], QEN71_29565 [oprM], QEN71_29855 [oprM], QEN71_30070 [oprM], QEN71_35150 [oprM], QEN71_37425 [oprM]).
- beta-Lactam antibiotics indirectly activates QEN71_00280 [ampG] and QEN71_18360 [oppA] group (QEN71_18360 [oppA], QEN71_18355 [oppB], QEN71_18350 [oppC], QEN71_18345 [oppD], QEN71_18340 [oppF]).
- QEN71_18360 [oppA] group indirectly activates nagZ.
- QEN71_00280 [ampG] indirectly activates nagZ.
- nagZ indirectly inhibits QEN71_21555 [ampR].
- bla inhibits beta-Lactam antibiotics.

Genes
- QEN71_08385: porin [K08720]
- QEN71_35340: porin [K08720]
- QEN71_00280: AmpG family muropeptide MFS transporter [K08218]
- nagZ (QEN71_04635): beta-N-acetylhexosaminidase [K01207; EC 3.2.1.52]
- QEN71_21555: LysR family transcriptional regulator [K17850]
- QEN71_18360: peptide ABC transporter substrate-binding protein [K15580]
- QEN71_18355: ABC transporter permease subunit [K15581]
- QEN71_18350: ABC transporter permease subunit [K15582]
- QEN71_18345: ABC transporter ATP-binding protein [K15583]
- QEN71_18340: ATP-binding cassette domain-containing protein [K10823]
- bla (QEN71_25220): class [K17836; EC 3.5.2.6]
- QEN71_00415: efflux RND transporter periplasmic adaptor subunit [K03585]
- QEN71_02520: efflux RND transporter periplasmic adaptor subunit [K03585]
- QEN71_03450: efflux RND transporter periplasmic adaptor subunit [K03585]
- QEN71_09210: efflux RND transporter periplasmic adaptor subunit [K03585]
- QEN71_26015: efflux RND transporter periplasmic adaptor subunit [K03585]
- QEN71_29865: efflux RND transporter periplasmic adaptor subunit [K03585]
- QEN71_30065: efflux RND transporter periplasmic adaptor subunit [K03585]
- QEN71_32625: efflux RND transporter periplasmic adaptor subunit [K03585]
- QEN71_35010: efflux RND transporter periplasmic adaptor subunit [K03585]
- QEN71_42070: efflux RND transporter periplasmic adaptor subunit [K03585]
- QEN71_00420: efflux RND transporter permease subunit [K18138]
- QEN71_02525: efflux RND transporter permease subunit [K18138]
- QEN71_03455: multidrug efflux RND transporter permease subunit [K18138]
- QEN71_09205: multidrug efflux RND transporter permease subunit [K18138]
- QEN71_26020: efflux RND transporter permease subunit [K18138]
- QEN71_29860: efflux RND transporter permease subunit [K18138]
- QEN71_30060: efflux RND transporter permease subunit [K18138]
- QEN71_32620: efflux RND transporter permease subunit [K18138]
- QEN71_35015: efflux RND transporter permease subunit [K18138]
- QEN71_42065: efflux RND transporter permease subunit [K18138]
- QEN71_00410: efflux transporter outer membrane subunit [K18139]
- QEN71_02530: efflux transporter outer membrane subunit [K18139]
- QEN71_03460: efflux transporter outer membrane subunit [K18139]
- QEN71_05150: efflux transporter outer membrane subunit [K18139]
- QEN71_09200: efflux transporter outer membrane subunit [K18139]
- QEN71_14540: efflux transporter outer membrane subunit [K18139]
- QEN71_15685: efflux transporter outer membrane subunit [K18139]
- QEN71_23070: efflux transporter outer membrane subunit [K18139]
- QEN71_29565: efflux transporter outer membrane subunit [K18139]
- QEN71_29855: efflux transporter outer membrane subunit [K18139]
- QEN71_30070: efflux transporter outer membrane subunit [K18139]
- QEN71_35150: efflux transporter outer membrane subunit [K18139]
- QEN71_37425: efflux transporter outer membrane subunit [K18139]
- QEN71_35050: ATP-binding protein [K18143; EC 2.7.13.3]
- QEN71_35055: response regulator [K18144]
- QEN71_07180: penicillin-binding protein 1A [K05366; EC 2.4.99.28, 3.4.16.4]
- QEN71_14875: transglycosylase domain-containing protein [K05366; EC 2.4.99.28, 3.4.16.4]
- QEN71_28060: penicillin-binding protein 1A [K05366; EC 2.4.99.28, 3.4.16.4]
- mrdA (QEN71_00230): penicillin-binding protein 2 [K05515; EC 3.4.16.4]
- QEN71_14465: penicillin-binding protein 2 [K03587; EC 3.4.16.4]
- QEN71_27420: penicillin-binding protein 2 [K03587; EC 3.4.16.4]
